# RNA degradation - Phlebotomus papatasi
KEGG pathway ppap03018
Organism: Phlebotomus papatasi (Eukaryotes > Animals > Insects > Diptera)
Derived from the reference map by orthology, which does not show that the pathway is active here.
Only part of this genome's gene assignments is listed here.
Class: Genetic Information Processing > Folding, sorting and degradation

Interactions and regulation (reference wiring, genes placed by orthology)
- Key: -> activation, -| inhibition, => induced expression, =| repressed expression, --- binding, -+- dissociation, ..> indirect effect, -/- lost interaction, ... state change.
- PAN2 --- PAN3
- pAbp -> PAN3 (binding/association)
- pAbp -> Pop2

Genes
- Pfk (129804315): 6-phosphofructokinase 1 [K00850; EC 2.7.1.11]
- PNPase (129797997): polyribonucleotide nucleotidyltransferase [K00962; EC 2.7.7.8]
- 129800502: poly(A)-specific ribonuclease [K01148; EC 3.1.13.4]
- Eno (129801531): enolase 1/2/3 [K01689; EC 4.2.1.11]
- 129803326: non-canonical poly(A) RNA polymerase PAPD5/7 [K03514; EC 2.7.7.19]
- Rrp4 (129800011): exosome complex component RRP4 [K03679]
- Hsc70-5 (129799486): molecular chaperone DnaK [K04043]
- Hsp60A (129798564): chaperonin GroEL [K04077; EC 5.6.1.7]
- Csl4 (129806562): exosome complex component CSL4 [K07573]
- Cnot4 (129807526): CCR4-NOT transcription complex subunit 4 [K10643; EC 2.3.2.27]
- Ski6 (129803817): exosome complex component RRP41 [K11600]
- PAN2 (129803749): PAB-dependent poly(A)-specific ribonuclease subunit 2 [K12571; EC 3.1.13.4]
- PAN3 (129801917): PAB-dependent poly(A)-specific ribonuclease subunit 3 [K12572]
- Not3 (129798682): CCR4-NOT transcription complex subunit 3 [K12580]
- Pop2 (129803053): CCR4-NOT transcription complex subunit 7/8 [K12581]
- Dcps (129801432): m7GpppX diphosphatase [K12584; EC 3.6.1.59]
- Dis3 (129809744): exosome complex exonuclease DIS3/RRP44 [K12585; EC 3.1.13.-]
- 129810473: exosome complex component RRP43 [K12586]
- 129801714: exosome complex component MTR3 [K12587]
- Rrp42 (129800635): exosome complex component RRP42 [K12589]
- Rrp46 (129799712): exosome complex component RRP46 [K12590]
- Rrp6 (129798559): exosome complex exonuclease RRP6 [K12591; EC 3.1.13.-]
- Rrp47 (129805768): exosome complex protein LRP1 [K12592]
- Mpp6 (129803122): M-phase phosphoprotein 6, animal type [K12593]
- Mtr4 (129807944): ATP-dependent RNA helicase DOB1 [K12598; EC 5.6.2.6]
- tst (129800414): antiviral helicase SKI2 [K12599; EC 5.6.2.6]
- 129800665: superkiller protein 3 [K12600]
- 129800848: WD repeat-containing protein 61 [K12602]
- twin (129800063): CCR4-NOT transcription complex subunit 6 [K12603; EC 3.1.13.4]
- Not1 (129804236): CCR4-NOT transcription complex subunit 1 [K12604]
- Rga (129805042): CCR4-NOT transcription complex subunit 2 [K12605]
- Not10 (129802488): CCR4-NOT transcription complex subunit 10 [K12607]
- DCP1 (129804121): mRNA-decapping enzyme 1B [K12611; EC 3.-.-.-]
- DCP2 (129802730): mRNA-decapping enzyme subunit 2 [K12613; EC 3.6.1.62]
- me31B (129806167): ATP-dependent RNA helicase DDX6/DHH1 [K12614; EC 5.6.2.7]
- Edc3 (129804653): enhancer of mRNA-decapping protein 3 [K12615]
- Ge-1 (129806896): enhancer of mRNA-decapping protein 4 [K12616]
- Patr-1 (129800054): DNA topoisomerase 2-associated protein PAT1 [K12617]
- pcm (129804437): 5'-3' exoribonuclease 1 [K12618; EC 3.1.13.-]
- Rat1 (129798332): 5'-3' exoribonuclease 2 [K12619; EC 3.1.13.-]
- LSm1 (129803075): U6 snRNA-associated Sm-like protein LSm1 [K12620]
- 129801373: U6 snRNA-associated Sm-like protein LSm2 [K12621]
- LSm3 (129803702): U6 snRNA-associated Sm-like protein LSm3 [K12622]
- 129808244: U6 snRNA-associated Sm-like protein LSm4 [K12623]
- 129801440: U6 snRNA-associated Sm-like protein LSm5 [K12624]
- 129804426: U6 snRNA-associated Sm-like protein LSm6 [K12625]
- 129803423: U6 snRNA-associated Sm-like protein LSm8 [K12627]
- pAbp (129804756): polyadenylate-binding protein [K13126]
